One subsystem of EMBL GEMs Fuerstia marisgermanicae NH11, a genome-scale metabolic model of Fuerstia marisgermanicae NH11: 9 reactions and 12 genes.
The model file names no subsystems; reactions are grouped by the subsystem or pathway that their identifiers have in BiGG, VMH, KEGG or MetaCyc, so a group may be only a fragment of its pathway.

- Acetate + ATP <-> Acetyl phosphate + ADP in the cytosol. Acetate kinase (EC 2.7.2.15), encoded by WP_077025261.1.
- Acetate + ATP + Coenzyme A -> Acetyl-CoA + AMP + Diphosphate in the cytosol. Acetyl-CoA synthetase (EC 6.2.1.1), encoded by WP_077022492.1.
- ATP [cytosol] + H2O [cytosol] + Sodium [cytosol] -> ADP [cytosol] + H+ [cytosol] + Phosphate [cytosol] + Sodium [extracellular space]. Sodium transport out via ABC system (EC 3.6.3.15, 3.6.3.7), encoded by WP_077025742.1 and WP_077028449.1.
- H+ + Oxaloacetate -> CO2 + Pyruvate in the cytosol. Oxaloacetate decarboxylase (EC 4.1.1.3), encoded by WP_077025673.1.
- Coenzyme A + H+ + Pyruvate + Flavodoxin (oxidized) - obsolete -> Acetyl-CoA + CO2 + Flavodoxin (reduced) - obsolete in the cytosol. Pyruvate flavodoxin oxidoreductase (EC 1.2.7.-, 1.2.7.1), encoded by WP_077024080.1 and WP_077026341.1.
- Coenzyme A + 2 Flavodoxin semi oxidized + Pyruvate -> Acetyl-CoA + CO2 + 2 Flavodoxin reduced + H+ in the cytosol. Pyruvate synthase, encoded by WP_077023454.1.
- H+ + Pyruvate -> Acetaldehyde + CO2 in the cytosol. Pyruvate decarboxylase (EC 4.1.1.1), encoded by WP_077024257.1.
- Acetaldehyde + H+ + Nicotinamide adenine dinucleotide - reduced -> Ethanol + Nicotinamide adenine dinucleotide in the cytosol. Alcohol dehydrogenase  reverse rxn  acetaldehyde   ethanol (EC 1.1.1.71), encoded by WP_077023153.1.
- Ethanol + Nicotinamide adenine dinucleotide <-> Acetaldehyde + H+ + Nicotinamide adenine dinucleotide - reduced in the cytosol. Alcohol dehydrogenase (ethanol) (EC 1.1.1.71), encoded by WP_077023153.1 or WP_077023179.1 or WP_077024257.1 or WP_077027110.1.

Genes: WP_077025261.1, WP_077022492.1, WP_077023153.1, WP_077023179.1, WP_077024257.1, WP_077027110.1, WP_077025742.1, WP_077028449.1, WP_077025673.1, WP_077024080.1, WP_077026341.1, WP_077023454.1

Subsystem: Pyruvate metabolism